TCA cycle nutrient use and invasiveness of ovarian cancer
Organism: Bos taurus. WikiPathways WP2868.
This pathway was inferred from Homo sapiens pathway WP2868.gpml (WP2868_r137132) with a 100.0% conversion rate.
Classified as: reproductive system disease; altered citric acid cycle pathway; cancer pathway; ovarian cancer; cancer

Schematic showing the shift in nutrient utilization in TCA cycle with increasing degree of invasiveness. Low-invasive ovarian cancer (OVCA) cells are glucose dependent for their TCA cycle pool. With increasing invasiveness in cancer cells, dominant nutrient which feeds the TCA cycle shifts from glucose to Gln. In high-invasive OVCA cells, Gln dominates the TCA cycle. In low-invasive OVCA cells, glucose activates Jak1, which activates STAT3 by tyrosine phosphorylation, thereby regulating glycolysis in cancer cells. In highinvasive OVCA cells, besides glucose's role in activating STAT3 tyrosine phosphorylation, glutamine activates JAK1 through TCA cycle to further activate STAT3 by tyrosine phosphorylation and thus regulate glycolysis. Further, Gln activates Erk1/2, which subsequently activates STAT3 by serine phosphorylation selectively in high-invasive OVCA cells. The serine phosphorylation of STAT3 enhances oxidative phosphorylation in mitochondria by interaction with mitochondrial complexes I and II, thereby increasing TCA cycle activity in high-invasive OVCA cells. Protein phosphorylation sites were added based on information from PhosphoSitePlus (R), www.phosphosite.org.

Proteins on this pathway have targeted assays available via the CPTAC Assay Portal.

How the pathway is wired (the order is not curated; it follows the arrows of the diagram):
1. Low-invasive ovarian cancer -> High-invasive ovarian cancer
2. Glucose -> EGFR
3. EGFR -> JAK1
4. JAK1 -> STAT3 {P at Tyr705}
5. D-Glutamine -> (MAPK3, MAPK1)
6. D-Glutamine -> [TCA cycle] [mitochondria]
7. (MAPK3, MAPK1) -> STAT3 {P at Ser727}
8. STAT3 {P at Ser727} -> [TCA cycle] [mitochondria]
9. [TCA cycle] [mitochondria] -> STAT3 {P at Tyr705}
10. STAT3 {P at Tyr705} -> Glucose
11. Glucose -> Pyruvate
12. Pyruvate -> Lactate (promoted by STAT3 {P at Tyr705})

Members (5): STAT3, MAPK3, JAK1, MAPK1, EGFR

Compounds: Lactate, D-Glutamine, Pyruvate, Glucose

Linked pathways: TCA cycle
Diagram labels: Legend; Cancer stage; Complex I NADH-ubiquinone; Complex II Succinate-ubiquinone; Mitochondria
Literature for components:
- STAT3 {P at Tyr705}: PMID 24799285
- STAT3 {P at Ser727}: PMID 24799285
References:
- Hornbeck PV et al. (2015) PhosphoSitePlus, 2014: mutations, PTMs and recalibrations. Nucleic Acids Res. PMID 25514926
- Yang L et al. (2014) Metabolic shifts toward glutamine regulate tumor growth, invasion and bioenergetics in ovarian cancer. Mol Syst Biol. PMID 24799285